MapMan bin: Cellular respiration > oxidative phosphorylation > cytochrome c oxidase complex > accessory assembly components
Species: Avicennia marina
Database: MapMan bin assignment (PLAZA 5.0)
Identifier: 2.4.5.2
Parent bin: Cellular respiration > oxidative phosphorylation > cytochrome c oxidase complex
Child terms with annotated genes: Cellular respiration > oxidative phosphorylation > cytochrome c oxidase complex > accessory assembly components > component COX11 (1); Cellular respiration > oxidative phosphorylation > cytochrome c oxidase complex > accessory assembly components > component COX16 (1); Cellular respiration > oxidative phosphorylation > cytochrome c oxidase complex > accessory assembly components > membrane insertase component COX18/Oxa1 (2); Cellular respiration > oxidative phosphorylation > cytochrome c oxidase complex > accessory assembly components > component COX19 (1); Cellular respiration > oxidative phosphorylation > cytochrome c oxidase complex > accessory assembly components > component SURF1 (1); Cellular respiration > oxidative phosphorylation > cytochrome c oxidase complex > accessory assembly components > metallochaperone component HCC/SCO1 (2)

Cellular respiration > oxidative phosphorylation > cytochrome c oxidase complex > accessory assembly components > component COX11 (1):
MSTRG.15643

Cellular respiration > oxidative phosphorylation > cytochrome c oxidase complex > accessory assembly components > component COX16 (1):
MSTRG.27474

Cellular respiration > oxidative phosphorylation > cytochrome c oxidase complex > accessory assembly components > membrane insertase component COX18/Oxa1 (2):
- MSTRG.13884
- MSTRG.11925

Cellular respiration > oxidative phosphorylation > cytochrome c oxidase complex > accessory assembly components > component COX19 (1):
- MSTRG.22652

Cellular respiration > oxidative phosphorylation > cytochrome c oxidase complex > accessory assembly components > component SURF1 (1):
MSTRG.6190

Cellular respiration > oxidative phosphorylation > cytochrome c oxidase complex > accessory assembly components > metallochaperone component HCC/SCO1 (2):
MSTRG.10211, MSTRG.23338
